DUMP biosynthesis in Penicillium camemberti FM 013

Class: Pyrimidine metabolism. Proteins placed by automatic annotation (unreviewed entries).

Sub-pathway: dUMP from dCTP (dUTP route)
Step 2 of 2: dUTP diphosphatase (EC 3.6.1.23). Genes: PCAMFM013_S014g000280 (A0A0G4PGC9)
  dUTP + H2O = dUMP + diphosphate + H(+) [RHEA:10248]
